One subsystem of Sinorhizobium fredii CCBAU45436 (sshameer/Sorghum), a genome-scale metabolic model of Ensifer fredii: 13 reactions and 12 genes.

reaction | equation | compartment | EC | gene rule | PMID
Erythrose 4-phosphate dehydrogenase | H2O + NAD+ + D-Erythrose 4-phosphate ⇌ 2 H+ + NADH + 4-Phospho-D-erythronate | cytosol | 1.2.1.72 | - | -
4-phospho-D-erythronate NAD 2-oxidoreductase | NAD+ + 4-Phospho-D-erythronate ⇌ H+ + NADH + 2-Oxo-3-hydroxy-4-phosphobutanoate | cytosol | 1.1.1.290 | - | -
O-Phospho-4-hydroxy-L-threonine:2-oxoglutarate aminotransferase | L-Glutamate + 2-Oxo-3-hydroxy-4-phosphobutanoate ⇌ 2-Oxoglutarate + O-Phospho-4-hydroxy-L-threonine | cytosol | 2.6.1.52 | COBRAProtein229 [AB395_00003011] | -
4-Hydroxy-L-threonine synthase | H2O + O-Phospho-4-hydroxy-L-threonine → H+ + orthophosphate + 4-Hydroxy-L-threonine | cytosol | 4.2.3.1 | COBRAProtein458 [AB395_0000591] | -
Pyridoxine 5'-phosphate synthase | NAD+ + 1-deoxy-D-xylulose 5-phosphate + O-Phospho-4-hydroxy-L-threonine → 2 H+ + 2 H2O + NADH + orthophosphate + CO2 + Pyridoxine 5-phosphate | cytosol | 1.1.1.262 | (COBRAProtein417 [AB395_00005329] or COBRAProtein396 [AB395_00004900] or COBRAProtein522 [AB395_0000845]) and COBRAProtein133 [AB395_00002062] | -
pyridoxine 5'-phosphate oxidase | O2 + Pyridoxine 5-phosphate ⇌ Pyridoxal 5-phosphate + Hydrogen peroxide | cytosol | 1.4.3.5 | COBRAProtein463 [AB395_00005968] or COBRAProtein435 [AB395_0000561] | -
Pyridoxal 5-phosphate phosphatase | H2O + Pyridoxal 5-phosphate → H+ + orthophosphate + Pyridoxal | cytosol | 3.1.3.74 | COBRAProtein415 [AB395_00005295] | -
pyridoxal kinase | ATP + Pyridoxal → ADP + Pyridoxal 5-phosphate | cytosol | 2.7.1.35 | COBRAProtein482 [AB395_00006360] or COBRAProtein407 [AB395_00005010] or COBRAProtein447 [AB395_0000581] or COBRAProtein482 [AB395_00006360] | -
Pyridoxine 5-phosphate phosphatase | H2O + Pyridoxine 5-phosphate → H+ + orthophosphate + Pyridoxine | cytosol | 3.1.3.74 | COBRAProtein415 [AB395_00005295] | -
pyridoxine kinase | ATP + Pyridoxine → ADP + Pyridoxine 5-phosphate | cytosol | 2.7.1.35 | COBRAProtein482 [AB395_00006360] or COBRAProtein447 [AB395_0000581] or COBRAProtein407 [AB395_00005010] | -
pyridoxamine kinase | ATP + Pyridoxamine → ADP + Pyridoxamine 5-phosphate | cytosol | 2.7.1.35 | COBRAProtein407 [AB395_00005010] or COBRAProtein447 [AB395_0000581] or COBRAProtein482 [AB395_00006360] or COBRAProtein482 [AB395_00006360] | -
pyridoxamine 5'-phosphate oxidase | H2O + O2 + Pyridoxamine 5-phosphate → H+ + Ammonia + Pyridoxal 5-phosphate + Hydrogen peroxide | cytosol | 1.4.3.5 | COBRAProtein435 [AB395_0000561] or COBRAProtein463 [AB395_00005968] | -
pyridoxamine-5-phosphate phosphohydrolase | H2O + Pyridoxamine 5-phosphate → H+ + orthophosphate + Pyridoxamine | cytosol | 3.1.3.74 | COBRAProtein415 [AB395_00005295] | -

Subsystem: Vitamin B6 Metabolism